IMP biosynthesis via salvage pathway in Catenaria anguillulae PL171

Class: Purine metabolism. Proteins placed by automatic annotation (unreviewed entries).

Sub-pathway: IMP from hypoxanthine
Step 1 of 1: hypoxanthine phosphoribosyltransferase (EC 2.4.2.8). Genes: BCR44DRAFT_1461555 (A0A1Y2HJD9)
  IMP + diphosphate = hypoxanthine + 5-phospho-alpha-D-ribose 1-diphosphate [RHEA:17973]

Not placed at a step:
Other members. Genes: BCR44DRAFT_1492992 (A0A1Y2HRE2)
